A KEGG organism pathway
Organism: Bos mutus (wild yak) (Eukaryotes > Animals > Mammals > Artiodactyla)
The steps and any description are KEGG's general ones. This genome's genes are matched to them by orthology.

Reactions
  Morphine (BAN) => Morphine-3-glucuronide. Morphine + UDP-glucuronate <=> Morphine-3-glucuronide + UDP (R08262, EC 2.4.1.17). Catalysed by glucuronosyltransferase: 102270291, UGT1A1 (102264665), 102282379, UGT2A1 (102281360), UGT2B4 (102283308), 102282831, 102283981, 102284258, 102276699, UGT2B17 (102276238), 102269158, UGT1A10 (102270864).
  Morphine (BAN) => Morphine-6-glucuronide. Morphine + UDP-glucuronate <=> Morphine-6-glucuronide + UDP (R08263, EC 2.4.1.17). Catalysed by glucuronosyltransferase: 102270291, UGT1A1, 102282379, UGT2A1, UGT2B4, 102282831, 102283981, 102284258, 102276699, UGT2B17, 102269158, UGT1A10.
  Codeine (USP) => Codeine-6-glucuronide. UDP-glucuronate + Codeine <=> UDP + Codeine-6-glucuronide (R08261, EC 2.4.1.17). Catalysed by glucuronosyltransferase: 102270291, UGT1A1, 102282379, UGT2A1, UGT2B4, 102282831, 102283981, 102284258, 102276699, UGT2B17, 102269158, UGT1A10.
  Tamoxifen (INN) => Tamoxifen N-oxide. Tamoxifen + Oxygen + NADPH + H+ <=> Tamoxifen N-oxide + NADP+ + H2O (R08266, EC 1.14.13.8). Catalysed by dimethylaniline monooxygenase (N-oxide forming) / hypotaurine monooxygenase: FMO5 (102275664), FMO1 (102276494), FMO4 (102276938), FMO2 (102276201), FMO3 (102275445), 102275918, 102264945.
  Aldophosphamide => 4-Glutathionyl cyclophosphamide. Aldophosphamide + Glutathione <=> 4-Glutathionyl cyclophosphamide + H2O (R08280, EC 2.5.1.18). Catalysed by glutathione S-transferase: 102287938, MGST3 (102268301), 102282708, 102283655, 102283179, 102281969, 102282430, GSTM3 (102281683), 102264374, MGST2 (102276470), 102276661, 102278818, GSTO1 (102288314), 102264698, GSTO2 (102288026), GSTA4 (102280813), MGST1 (102271019), 102274807, 102288177, 102276933; prostaglandin-H2 D-isomerase / glutathione transferase: HPGDS (102269024); glutathione S-transferase kappa 1: GSTK1 (102271847); glutathione S-transferase P: 102272205, 102271929.
  Aldophosphamide => Alcophosphamide. Aldophosphamide + NADH + H+ <=> Alcophosphamide + NAD+ (R08281, EC 1.1.1.1). Catalysed by S-(hydroxymethyl)glutathione dehydrogenase / alcohol dehydrogenase: ADH5 (102283691); alcohol dehydrogenase 1/7: ADH7 (102269619), 102284797; alcohol dehydrogenase 6: ADH6 (102284246); alcohol dehydrogenase 4: ADH4 (102283964).
  Aldophosphamide => Carboxyphosphamide. Aldophosphamide + NAD+ + H2O <=> Carboxyphosphamide + NADH + H+ (R08282, EC 1.2.1.5). Catalysed by aldehyde dehydrogenase (NAD(P)+): 102267436, ALDH3A1 (102269123), 102273352.
  Aldophosphamide => Carboxyphosphamide. Aldophosphamide + NADP+ + H2O <=> Carboxyphosphamide + NADPH + H+ (R08283, EC 1.2.1.5). Catalysed by aldehyde dehydrogenase (NAD(P)+): 102267436, ALDH3A1, 102273352.
  Lidocaine (JP19/USP/INN) => Monoethylglycinexylidide. Lidocaine <=> Monoethylglycinexylidide (R08293, EC 1.14.14.1). Catalysed by cytochrome P450 family 1 subfamily A2: CYP1A2 (102280158).
  Lidocaine (JP19/USP/INN) => 3-Hydroxylidocaine. Lidocaine + NADPH + Oxygen + H+ <=> 3-Hydroxylidocaine + NADP+ + H2O (R08294, EC 1.14.14.1). Catalysed by cytochrome P450 family 1 subfamily A2: CYP1A2.
  Felbamate (USPINN) => p-Hydroxyfelbamate. Felbamate + NADPH + H+ + Oxygen <=> p-Hydroxyfelbamate + NADP+ + H2O (R08303, EC 1.14.14.-). Catalysed by cytochrome P450 family 2 subfamily E1: CYP2E1 (102281471).
  Felbamate (USPINN) => 2-Hydroxyfelbamate. Felbamate + NADPH + H+ + Oxygen <=> 2-Hydroxyfelbamate + NADP+ + H2O (R08304, EC 1.14.14.-). Catalysed by cytochrome P450 family 2 subfamily E1: CYP2E1.
  2-Phenyl-1,3-propanediol monocarbamate => 3-Carbamoyl-2-phenylpropionaldehyde. 2-Phenyl-1,3-propanediol monocarbamate + NAD+ <=> 3-Carbamoyl-2-phenylpropionaldehyde + NADH + H+ (R08306, EC 1.1.1.1). Catalysed by S-(hydroxymethyl)glutathione dehydrogenase / alcohol dehydrogenase: ADH5; alcohol dehydrogenase 1/7: ADH7, 102284797; alcohol dehydrogenase 6: ADH6; alcohol dehydrogenase 4: ADH4.
  3-Carbamoyl-2-phenylpropionaldehyde => 3-Carbamoyl-2-phenylpropionic acid. 3-Carbamoyl-2-phenylpropionaldehyde + NAD+ + H2O <=> 3-Carbamoyl-2-phenylpropionic acid + NADH + H+ (R08307, EC 1.2.1.5). Catalysed by aldehyde dehydrogenase (NAD(P)+): 102267436, ALDH3A1, 102273352.
  4-Hydroxy-5-phenyltetrahydro-1,3-oxazin-2-one => 5-Phenyl-1,3-oxazinane-2,4-dione. 4-Hydroxy-5-phenyltetrahydro-1,3-oxazin-2-one + NAD+ <=> 5-Phenyl-1,3-oxazinane-2,4-dione + NADH + H+ (R08310, EC 1.1.1.1). Catalysed by S-(hydroxymethyl)glutathione dehydrogenase / alcohol dehydrogenase: ADH5; alcohol dehydrogenase 1/7: ADH7, 102284797; alcohol dehydrogenase 6: ADH6; alcohol dehydrogenase 4: ADH4.
  Didemethylcitalopram => Citalopram aldehyde. Didemethylcitalopram + H2O + Oxygen <=> Citalopram aldehyde + Ammonia + Hydrogen peroxide (R08348, EC 1.4.3.4). Catalysed by monoamine oxidase: MAOB (102278499), MAOA (102278212).
  Citalopram aldehyde => Citalopram propionic acid. Citalopram aldehyde + H2O + Oxygen <=> Citalopram propionic acid + Hydrogen peroxide (R08349, EC 1.2.3.1). Catalysed by aldehyde oxidase: AOX1 (102272565), 102281032, 102283927.
  Demethylcitalopram => Citalopram aldehyde. Demethylcitalopram + Oxygen + H2O <=> Citalopram aldehyde + Methylamine + Hydrogen peroxide (R08347, EC 1.4.3.4). Catalysed by monoamine oxidase: MAOB, MAOA.
  Citalopram (USP/INN) => Citalopram aldehyde. Citalopram + Oxygen + H2O <=> Citalopram aldehyde + Dimethylamine + Hydrogen peroxide (R08346, EC 1.4.3.4). Catalysed by monoamine oxidase: MAOB, MAOA.

Compounds on the reference map, across all species
Acrolein; Morphine; Hydroxytamoxifen; Codeine; Chloroacetaldehyde; Carbamazepine; Ifosfamide; Lidocaine; Tamoxifen; Methadone; Valproic acid; Oxcarbazepine; 10-Hydroxycarbazepine; Dihydroxycarbazepine; Carbamazepine-10,11-epoxide; Felbamate; Citalopram; 4-Hydroxycyclophosphamide; 4-Ketocyclophosphamide; Aldophosphamide; Carboxyphosphamide; Phosphoramide mustard; Cyclophosphamide; Levomethadyl acetate; 2,6-Dimethylaniline; 4-Glutathionyl cyclophosphamide; Normorphine; alpha-Hydroxytamoxifen; Tamoxifen N-oxide; N-Desmethyltamoxifen; Endoxifen; N,N-Didesmethyltamoxifen; alpha-Hydroxy-N-desmethyltamoxifen; Dechloroethylcyclophosphamide; Alcophosphamide; Nornitrogen mustard; 4-Hydroxyifosfamide; 4-Ketoifosfamide; 2-Dechloroethylifosfamide; Aldoifosfamide; Carboxyifosfamide; Alcoifosfamide; Isophosphoramide mustard; 3-Hydroxylidocaine; Monoethylglycinexylidide; Glycinexylidide; 4-Hydroxy-2,6-dimethylaniline; 2-Amino-3-methylbenzoate; 3-Hydroxymonoethylglycinexylidide; Norcodeine; Codeine-6-glucuronide; Morphine-6-glucuronide; 2-Hydroxyfelbamate; p-Hydroxyfelbamate; 2-Phenyl-1,3-propanediol monocarbamate; 3-Carbamoyl-2-phenylpropionaldehyde; 3-Carbamoyl-2-phenylpropionic acid; Atropaldehyde; 4-Hydroxy-5-phenyltetrahydro-1,3-oxazin-2-one; 5-Phenyl-1,3-oxazinane-2,4-dione; 2-Hydroxycarbamazepine; 3-Hydroxycarbamazepine; 2,3-Dihydroxycarbamazepine; 2-Hydroxyiminostilbene; 2H-Dibenz[b,f]azepin-2-one; Carbamazepine-o-quinone; Citalopram N-oxide; Demethylcitalopram; Didemethylcitalopram; Citalopram propionic acid; Citalopram aldehyde; Morphine-3-glucuronide; 2-n-Propyl-4-pentenoic acid; 4-Hydroxyvalproic acid; 5-Hydroxyvalproic acid; 3-Hydroxyvalproic acid; 3-Oxovalproic acid; 2-n-Propyl-2-pentenoic acid; 2-n-Propyl-3-pentenoic acid; 2-n-Propyl-4-oxopentanoic acid; 2-Propyl-2,4-pentadienoic acid; 2-Propylsuccinic acid; 2-Propylglutaric acid; 2-Ethylidene-1,5-dimethyl-3,3-diphenylpyrrolidine; 2-Ethyl-5-methyl-3,3-diphenyl-1-pyrroline; L-alpha-Acetyl-N-normethadol; L-alpha-Acetyl-N,N-dinormethadol

Name of this pathway: Drug metabolism - cytochrome P450 - Bos mutus (wild yak)
KEGG pathway bom00982
Class: Metabolism > Xenobiotics biodegradation and metabolism
